Propanoyl-CoA degradation in Aureimonas pseudogalii

Class: Metabolic intermediate metabolism. Proteins placed by automatic annotation (unreviewed entries).

Sub-pathway: succinyl-CoA from propanoyl-CoA
Step 1 of 3: propionyl-CoA carboxylase (EC 6.4.1.3). Genes: GGR04_001893 (A0A7W6EG22)
  propanoyl-CoA + hydrogencarbonate + ATP = (S)-methylmalonyl-CoA + ADP + phosphate + H(+) [RHEA:23720]
